Target: A0A8I5Y801
Organism: Rattus norvegicus (translated from human by orthology)
Evidence: text mining, prediction, high-throughput screens or automatic expansion of pathway diagrams; not curated as such by hand
Identifier: A0A8I5Y801

Text-mined or predicted regulation:
- Transcription factors without a cited paper, each regulates transcription of A0A8I5Y801: A0A8I5ZMQ8, Ets1, Fos, Hnf4a [PAZAR, DoRothEA confidence D]; Atf4 [JASPAR, ReMap, DoRothEA confidence C]; Cebpb, Gata1, Nrf1 [ENCODE-proximal]; Myc [RegNetwork, TRED, DoRothEA confidence D]